ecModel_batch_improved (Yeast-Species-GEMs, ec_Dekkera_bruxellensis_GEM): Pyruvate metabolism
Organism: Brettanomyces bruxellensis
55 reactions and 40 genes.

- (S)-lactate [cytoplasm] + 2 ferricytochrome c [mitochondrion] → 2 ferrocytochrome c [mitochondrion] + pyruvate [cytoplasm]. (S)-lactate:ferricytochrome-c 2-oxidoreductase (EC 1.1.2.3), encoded by (CYC1 [A0A3F2Y1U0_DEKBR] and A0A3F2Y505_DEKBR) or (CYC1 [A0A3F2Y1U0_DEKBR] and Dekkera_bruxellensis@Seq_960) or (CYC1 [A0A3F2Y1U0_DEKBR] and A0A3F2Y505_DEKBR) or (CYC1 [A0A3F2Y1U0_DEKBR] and Dekkera_bruxellensis@Seq_960).
- ATP + bicarbonate + pyruvate → ADP + H+ + oxaloacetate + phosphate in the cytoplasm. pyruvate carboxylase (EC 6.4.1.1), encoded by Dekkera_bruxellensis@Seq_635.
- ATP + oxaloacetate → ADP + CO2 + phosphoenolpyruvate in the cytoplasm. phosphoenolpyruvate carboxykinase (EC 4.1.1.49), encoded by A0A3F2Y9C1_DEKBR.
- ADP + H+ + phosphoenolpyruvate → ATP + pyruvate in the cytoplasm. pyruvate kinase (EC 2.7.1.40), encoded by Dekkera_bruxellensis@Seq_5579.
- acetaldehyde + H2O + NAD → acetate + 2 H+ + NADH in the mitochondrion. aldehyde dehydrogenase (acetylaldehyde, NAD) (EC 1.2.1.5), encoded by Dekkera_bruxellensis@Seq_1901 or A0A3F2Y088_DEKBR or Dekkera_bruxellensis@Seq_5334.
- acetate + succinyl-CoA → acetyl-CoA + succinate in the mitochondrion. succinyl-CoA:acetate CoA transferase (EC 3.1.2.1), encoded by A0A3F2Y317_DEKBR.
- 3-methyl-2-oxobutanoate + acetyl-CoA + H2O → 2-isopropylmalate + CoA + H+ in the mitochondrion. 2-isopropylmalate synthase (EC 2.3.3.13), encoded by A0A3F2Y4B0_DEKBR or A0A3F2Y743_DEKBR.
- 2 acetyl-CoA → acetoacetyl-CoA + CoA in the mitochondrion. acetyl-CoA C-acetyltransferase (EC 2.3.1.9), encoded by A0A3F2Y8B3_DEKBR.
- acetoacetyl-CoA + CoA → 2 acetyl-CoA in the mitochondrion. acetyl-CoA C-acetyltransferase (reversible) (EC 2.3.1.9), encoded by A0A3F2Y8B3_DEKBR.
- acetyl-CoA + ATP + bicarbonate → ADP + H+ + malonyl-CoA + phosphate in the mitochondrion. acetyl-Coa carboxylase (EC 6.3.4.14, 6.4.1.2), encoded by A0A3F2Y206_DEKBR.
- acetyl-CoA + H2O → acetate + CoA + H+ in the mitochondrion. acetyl-CoA hydrolase (EC 3.1.2.1), encoded by A0A3F2Y317_DEKBR.
- acetate + ATP + CoA → pmet_r_0113 in the mitochondrion. acetyl-CoA synthetase (arm), encoded by A0A3F2Y0X7_DEKBR or A0A3F2Y4B7_DEKBR.
- 2.9551e-08 prot_A0A3F2Y0X7 [cytoplasm] + pmet_r_0113 [mitochondrion] → acetyl-CoA [mitochondrion] + AMP [mitochondrion] + diphosphate [mitochondrion]. acetyl-CoA synthetase (No1), encoded by A0A3F2Y0X7_DEKBR.
- 2-oxoglutarate + acetyl-CoA + H2O → CoA + H+ + homocitrate in the mitochondrion. homocitrate synthase (EC 2.3.3.14), encoded by A0A3F2XX03_DEKBR or A0A3F2Y8A6_DEKBR.
- acetyl-CoA + succinate → acetate + succinyl-CoA in the mitochondrion. succinyl-CoA:acetate CoA transferase (reversible) (EC 3.1.2.1), encoded by A0A3F2Y317_DEKBR.
- 2.9551e-08 prot_A0A3F2Y4B7 [cytoplasm] + pmet_r_0113 [mitochondrion] → acetyl-CoA [mitochondrion] + AMP [mitochondrion] + diphosphate [mitochondrion]. acetyl-CoA synthetase (No2), encoded by A0A3F2Y4B7_DEKBR.
- acetaldehyde + H2O + NADP(+) → acetate + 2 H+ + NADPH in the mitochondrion. aldehyde dehydrogenase (acetylaldehyde, NADP) (EC 1.2.1.5), encoded by Dekkera_bruxellensis@Seq_1901 or A0A3F2Y088_DEKBR or Dekkera_bruxellensis@Seq_5334.
- H2O + indol-3-ylacetaldehyde + NAD → 2 H+ + indole-3-acetate + NADH in the mitochondrion. aldehyde dehydrogenase (indole-3-acetaldehyde, NAD) (EC 1.2.1.5), encoded by Dekkera_bruxellensis@Seq_1901 or A0A3F2Y088_DEKBR or Dekkera_bruxellensis@Seq_5334.
- H2O + indol-3-ylacetaldehyde + NADP(+) → 2 H+ + indole-3-acetate + NADPH in the mitochondrion. aldehyde dehydrogenase (indole-3-acetaldehyde, NADP) (EC 1.2.1.5), encoded by Dekkera_bruxellensis@Seq_1901 or A0A3F2Y088_DEKBR or Dekkera_bruxellensis@Seq_5334.
- 4-aminobutanal + H2O + NAD → gamma-aminobutyrate + 2 H+ + NADH in the mitochondrion. Aminobutyraldehyde dehydrogenase (EC 1.2.1.5), encoded by Dekkera_bruxellensis@Seq_1901 or A0A3F2Y088_DEKBR or Dekkera_bruxellensis@Seq_5334.
- (R)-S-lactoylglutathione + H2O → (R)-lactate + glutathione + H+ in the mitochondrion. hydroxyacylglutathione hydrolase (EC 3.1.2.6), encoded by A0A3F2Y7U7_DEKBR.
- (R)-lactate + 2 ferricytochrome c → 2 ferrocytochrome c + pyruvate in the mitochondrion. (R)-lactate:ferricytochrome-c 2-oxidoreductase (EC 1.1.2.4, 1.1.99.-), encoded by (A0A3F2Y4T6_DEKBR and CYC1 [A0A3F2Y1U0_DEKBR]) or (A0A3F2Y4T6_DEKBR and CYC1 [A0A3F2Y1U0_DEKBR]).
- CoA [mitochondrion] + NAD [mitochondrion] + pyruvate [mitochondrion] + 5.7156e-07 prot_A0A3F2Y993 [cytoplasm] + 5.7156e-07 prot_A0A3F2XY33 [cytoplasm] + 5.7156e-07 prot_A0A3F2Y1T9 [cytoplasm] + 5.7156e-07 prot_A0A3F2Y5M0 [cytoplasm] + 5.7156e-07 prot_A0A3F2YAC7 [cytoplasm] → acetyl-CoA [mitochondrion] + CO2 [mitochondrion] + NADH [mitochondrion]. pyruvate dehydrogenase (No1), encoded by A0A3F2Y5M0_DEKBR and A0A3F2YAC7_DEKBR and A0A3F2Y993_DEKBR and A0A3F2XY33_DEKBR and A0A3F2Y1T9_DEKBR.
- H+ + methylglyoxal + NADPH → (S)-lactaldehyde + NADP(+) in the cytoplasm. L-lactaldehyde:NADP+ 1-oxidoreductase (EC 1.1.1.-, 1.1.1.21, 1.1.1.265, 1.1.1.283), encoded by A0A3F2XX01_DEKBR or A0A3F2XX10_DEKBR.
- acetaldehyde + H2O + NADP(+) → acetate + 2 H+ + NADPH in the cytoplasm. aldehyde dehydrogenase (acetaldehyde, NADP) (EC 1.2.1.4), encoded by Dekkera_bruxellensis@Seq_1901 or A0A3F2Y088_DEKBR or Dekkera_bruxellensis@Seq_5334.
- acetate + ATP + CoA → pmet_r_0112 in the cytoplasm. acetyl-CoA synthetase (arm), encoded by A0A3F2Y0X7_DEKBR or A0A3F2Y4B7_DEKBR.
- pmet_r_0112 + 2.9551e-08 prot_A0A3F2Y0X7 → acetyl-CoA + AMP + diphosphate in the cytoplasm. acetyl-CoA synthetase (No1), encoded by A0A3F2Y0X7_DEKBR.
- 3-methyl-2-oxobutanoate + acetyl-CoA + H2O → 2-isopropylmalate + CoA + H+ in the cytoplasm. 2-isopropylmalate synthase (EC 2.3.3.13), encoded by A0A3F2Y4B0_DEKBR or A0A3F2Y743_DEKBR.
- 2 acetyl-CoA → acetoacetyl-CoA + CoA in the cytoplasm. acetyl-CoA C-acetyltransferase (EC 2.3.1.9), encoded by A0A3F2Y8B3_DEKBR.
- acetoacetyl-CoA + CoA → 2 acetyl-CoA in the cytoplasm. acetyl-CoA C-acetyltransferase (reversible) (EC 2.3.1.9), encoded by A0A3F2Y8B3_DEKBR.
- acetyl-CoA + ATP + bicarbonate → ADP + H+ + malonyl-CoA + phosphate in the cytoplasm. acetyl-CoA carboxylase, reaction (EC 6.3.4.14), encoded by A0A3F2Y9Z9_DEKBR and A0A3F2Y206_DEKBR.
- acetyl-CoA + glyoxylate + H2O + 1.7253e-06 prot_A0A3F2Y4H1 → (S)-malate + CoA + H+ in the cytoplasm. malate synthase (No1), encoded by A0A3F2Y4H1_DEKBR.
- (S)-malate → fumarate + H2O in the cytoplasm. fumarase, cytoplasmic (reversible) (EC 4.2.1.2), encoded by A0A3F2XWP0_DEKBR.
- fumarate + H2O → (S)-malate in the cytoplasm. fumarase, cytoplasmic (EC 4.2.1.2), encoded by A0A3F2XWP0_DEKBR.
- pmet_r_0112 + 2.9551e-08 prot_A0A3F2Y4B7 → acetyl-CoA + AMP + diphosphate in the cytoplasm. acetyl-CoA synthetase (No2), encoded by A0A3F2Y4B7_DEKBR.
- H2O + indol-3-ylacetaldehyde + NADP(+) → 2 H+ + indole-3-acetate + NADPH in the cytoplasm. aldehyde dehydrogenase (indole-3-acetaldehyde, NADP) (EC 1.2.1.4), encoded by Dekkera_bruxellensis@Seq_1901 or A0A3F2Y088_DEKBR or Dekkera_bruxellensis@Seq_5334.
- acetate + ATP + CoA → pmet_r_0114 in the nucleus. acetyl-CoA synthetase nuclear (arm), encoded by A0A3F2Y0X7_DEKBR or A0A3F2Y4B7_DEKBR.
- 2.9551e-08 prot_A0A3F2Y0X7 [cytoplasm] + pmet_r_0114 [nucleus] → acetyl-CoA [nucleus] + AMP [nucleus] + diphosphate [nucleus]. acetyl-CoA synthetase nuclear (No1), encoded by A0A3F2Y0X7_DEKBR.
- 2-oxoglutarate + acetyl-CoA + H2O → CoA + H+ + homocitrate in the nucleus. homocitrate synthase (EC 2.3.3.14), encoded by A0A3F2XX03_DEKBR or A0A3F2Y8A6_DEKBR.
- 2.9551e-08 prot_A0A3F2Y4B7 [cytoplasm] + pmet_r_0114 [nucleus] → acetyl-CoA [nucleus] + AMP [nucleus] + diphosphate [nucleus]. acetyl-CoA synthetase nuclear (No2), encoded by A0A3F2Y4B7_DEKBR.
- acetyl-CoA [peroxisome] + glyoxylate [peroxisome] + H2O [peroxisome] + 1.7253e-06 prot_A0A3F2Y4H1 [cytoplasm] → (S)-malate [peroxisome] + CoA [peroxisome] + H+ [peroxisome]. malate synthase (No1), encoded by A0A3F2Y4H1_DEKBR.
- (S)-malate + NAD → H+ + NADH + oxaloacetate in the peroxisome. malate dehydrogenase, peroxisomal (EC 1.1.1.37), encoded by A0A3F2XXK8_DEKBR.
- H+ + NADH + oxaloacetate → (S)-malate + NAD in the peroxisome. malate dehydrogenase, peroxisomal (reversible) (EC 1.1.1.37), encoded by A0A3F2XXK8_DEKBR.
- (R)-lactate [cytoplasm] + 2 ferricytochrome c [mitochondrion] → 2 ferrocytochrome c [mitochondrion] + pyruvate [cytoplasm]. (R)-lactate:ferricytochrome-c 2-oxidoreductase (EC 1.1.2.4, 1.1.99.-), encoded by (CYC1 [A0A3F2Y1U0_DEKBR] and A0A3F2Y4T6_DEKBR) or (A0A3F2YA72_DEKBR and CYC1 [A0A3F2Y1U0_DEKBR]) or (A0A3F2YA72_DEKBR and CYC1 [A0A3F2Y1U0_DEKBR]) or (A0A3F2Y939_DEKBR and CYC1 [A0A3F2Y1U0_DEKBR]) or (A0A3F2Y939_DEKBR and CYC1 [A0A3F2Y1U0_DEKBR]) or (CYC1 [A0A3F2Y1U0_DEKBR] and A0A3F2Y4T6_DEKBR) or (A0A3F2Y1U3_DEKBR and CYC1 [A0A3F2Y1U0_DEKBR]) or (A0A3F2Y1U3_DEKBR and CYC1 [A0A3F2Y1U0_DEKBR]) or (A0A3F2XZM3_DEKBR and CYC1 [A0A3F2Y1U0_DEKBR]) or (A0A3F2XZM3_DEKBR and CYC1 [A0A3F2Y1U0_DEKBR]).
- fumarate + H2O → (S)-malate in the mitochondrion. fumarase (EC 4.2.1.2), encoded by A0A3F2XWP0_DEKBR.
- (S)-malate + NAD → CO2 + NADH + pyruvate in the mitochondrion. malic enzyme (NAD) (EC 1.1.1.38), encoded by A0A3F2Y9J1_DEKBR.
- (S)-malate + NADP(+) → CO2 + NADPH + pyruvate in the mitochondrion. malic enzyme (NADP) (EC 1.1.1.38), encoded by A0A3F2Y9J1_DEKBR.
- (S)-malate → fumarate + H2O in the mitochondrion. fumarase (reversible) (EC 4.2.1.2), encoded by A0A3F2XWP0_DEKBR.
- (S)-malate [mitochondrion] + NAD [mitochondrion] + 2.4345e-07 prot_A0A3F2Y972 [cytoplasm] → H+ [mitochondrion] + NADH [mitochondrion] + oxaloacetate [mitochondrion]. malate dehydrogenase (No1), encoded by A0A3F2Y972_DEKBR.
- H+ [mitochondrion] + NADH [mitochondrion] + oxaloacetate [mitochondrion] + 2.2844e-09 prot_A0A3F2Y972 [cytoplasm] → (S)-malate [mitochondrion] + NAD [mitochondrion]. malate dehydrogenase (reversible) (No1), encoded by A0A3F2Y972_DEKBR.
- (R)-S-lactoylglutathione + H2O → (R)-lactate + glutathione + H+ in the cytoplasm. hydroxyacylglutathione hydrolase (EC 3.1.2.6), encoded by A0A3F2Y7U7_DEKBR.
- glutathione + methylglyoxal → (R)-S-lactoylglutathione in the cytoplasm. lactoylglutathione lyase (EC 4.4.1.5), encoded by A0A3F2Y3V5_DEKBR.
- dihydrolipoamide [mitochondrion] + NAD [mitochondrion] + 3.0899e-07 prot_A0A3F2XZK2 [cytoplasm] + 3.0899e-07 prot_A0A3F2Y5R0 [cytoplasm] + 3.0899e-07 prot_A0A3F2Y993 [cytoplasm] → H+ [mitochondrion] + lipoamide [mitochondrion] + NADH [mitochondrion]. glycine-cleavage complex (lipoamide) (No1), encoded by A0A3F2XZK2_DEKBR and A0A3F2Y993_DEKBR and A0A3F2Y5R0_DEKBR.
- 2-oxoglutarate [mitochondrion] + H+ [mitochondrion] + lipoamide [mitochondrion] + 4.2801e-07 prot_A0A3F2XZK2 [cytoplasm] + 4.2801e-07 prot_A0A3F2Y5R0 [cytoplasm] + 4.2801e-07 prot_A0A3F2Y993 [cytoplasm] → CO2 [mitochondrion] + S(8)-succinyldihydrolipoamide [mitochondrion]. oxoglutarate dehydrogenase (lipoamide) (No1), encoded by A0A3F2XZK2_DEKBR and A0A3F2Y993_DEKBR and A0A3F2Y5R0_DEKBR.
- CoA [mitochondrion] + S(8)-succinyldihydrolipoamide [mitochondrion] + 3.0899e-07 prot_A0A3F2XZK2 [cytoplasm] + 3.0899e-07 prot_A0A3F2Y5R0 [cytoplasm] + 3.0899e-07 prot_A0A3F2Y993 [cytoplasm] → dihydrolipoamide [mitochondrion] + succinyl-CoA [mitochondrion]. oxoglutarate dehydrogenase (dihydrolipoamide S-succinyltransferase) (No1), encoded by A0A3F2XZK2_DEKBR and A0A3F2Y993_DEKBR and A0A3F2Y5R0_DEKBR.

Genes: CYC1, A0A3F2Y4T6_DEKBR, A0A3F2YA72_DEKBR, A0A3F2Y939_DEKBR, A0A3F2Y1U3_DEKBR, A0A3F2XZM3_DEKBR, A0A3F2Y505_DEKBR, Dekkera_bruxellensis@Seq_960, A0A3F2Y4B0_DEKBR, A0A3F2Y743_DEKBR, A0A3F2Y8B3_DEKBR, A0A3F2Y206_DEKBR, A0A3F2Y9Z9_DEKBR, A0A3F2Y317_DEKBR, Dekkera_bruxellensis@Seq_1901, A0A3F2Y088_DEKBR, Dekkera_bruxellensis@Seq_5334, A0A3F2XWP0_DEKBR, A0A3F2XX03_DEKBR, A0A3F2Y8A6_DEKBR, A0A3F2Y7U7_DEKBR, A0A3F2XX01_DEKBR, A0A3F2XX10_DEKBR, A0A3F2Y3V5_DEKBR, A0A3F2XXK8_DEKBR, A0A3F2Y9J1_DEKBR, A0A3F2Y9C1_DEKBR, Dekkera_bruxellensis@Seq_635, Dekkera_bruxellensis@Seq_5579, A0A3F2Y0X7_DEKBR, A0A3F2Y4B7_DEKBR, A0A3F2XZK2_DEKBR, A0A3F2Y993_DEKBR, A0A3F2Y5R0_DEKBR, A0A3F2Y972_DEKBR, A0A3F2Y4H1_DEKBR, A0A3F2Y5M0_DEKBR, A0A3F2YAC7_DEKBR, A0A3F2XY33_DEKBR, A0A3F2Y1T9_DEKBR